Organism: Canis familiaris

Inferred computationally, by protein orthology, from the curated human pathway; names of forms and residue numbers follow that pathway's proteins.

Steps, following the curated links (steps without a link are placed after those that make their inputs):

1. p-EFNB binds GRB4
Equation: NCK2 [cytosol] + EPHBs:p-3Y-EFNBs:SRC,FYN [plasma membrane] -> EPHBs:p-3Y-EFNBs:SRC,FYN:GRB4 [plasma membrane]
Where:
  EPHBs:p-3Y-EFNBs:SRC,FYN = complex of EPHBs:p-3Y-EFNBs, SRC,FYN
  EPHBs:p-3Y-EFNBs = complex of EPHBs, p-3Y-EFNBs
  EPHBs = any of EPHB2, EPHB3, EPHB4, EPHB6
  p-3Y-EFNBs = any of phospho-efnB2, phospho-EFNB3, phospho-EFNB1
  phospho-efnB2: with O4'-phospho-L-tyrosine at 311, O4'-phospho-L-tyrosine at 316, O4'-phospho-L-tyrosine at 330
  phospho-EFNB3: with O4'-phospho-L-tyrosine at 318, O4'-phospho-L-tyrosine at 323, O4'-phospho-L-tyrosine at 337
  phospho-EFNB1: with O4'-phospho-L-tyrosine at 324, O4'-phospho-L-tyrosine at 329, O4'-phospho-L-tyrosine at 343
  SRC,FYN = any of FYN, SRC-2
  EPHBs:p-3Y-EFNBs:SRC,FYN:GRB4 = complex of NCK2, EPHBs:p-3Y-EFNBs:SRC,FYN
PMID: 11557983, 17310244

2. EFNB:GRB4 binds GIT1
Equation: EPHBs:p-3Y-EFNBs:SRC,FYN:GRB4 [plasma membrane] + phospho-GIT1 [cytosol] -> EPHBs:p-3Y-EFNBs:SRC,FYN:GRB4:p-GIT1 [plasma membrane]
Where:
  phospho-GIT1: with O4'-phospho-L-tyrosine at 383
  EPHBs:p-3Y-EFNBs:SRC,FYN:GRB4:p-GIT1 = complex of EPHBs:p-3Y-EFNBs:SRC,FYN:GRB4, phospho-GIT1
PMID: 17310244, 12695502
Followed by: step 3

3. GIT1 binds bPIX
Equation: EPHBs:p-3Y-EFNBs:SRC,FYN:GRB4:p-GIT1 [plasma membrane] + ARHGEF7 [cytosol] -> EPHBs:p-3Y-EFNBs:SRC,FYN:GRB4:p-GIT1:ARHGEF7 [plasma membrane]
Where:
  EPHBs:p-3Y-EFNBs:SRC,FYN:GRB4:p-GIT1:ARHGEF7 = complex of EPHBs:p-3Y-EFNBs:SRC,FYN:GRB4:p-GIT1, ARHGEF7
PMID: 12695502
Followed by: step 4

4. bPIX exchanges GTP for GDP on RAC, activating it
Equation: RAC1:GDP [plasma membrane] + EPHBs:p-3Y-EFNBs:SRC,FYN:GRB4:p-GIT1:ARHGEF7 [plasma membrane] + GTP [cytosol] -> EPHBs:p-3Y-EFNBs:SRC,FYN:GRB4:p-GIT1:ARHGEF7:RAC1:GTP [plasma membrane] + GDP [plasma membrane]
Catalysed by: EPHBs:p-3Y-EFNBs:SRC,FYN:GRB4:p-GIT1:ARHGEF7 [plasma membrane], guanyl-nucleotide exchange factor activity (active unit: ARHGEF7)
Where:
  RAC1:GDP = complex of GGC-PalmC-RAC1, GDP
  GGC-PalmC-RAC1: with S-palmitoyl-L-cysteine at 178, S-geranylgeranyl-L-cysteine at 189
  EPHBs:p-3Y-EFNBs:SRC,FYN:GRB4:p-GIT1:ARHGEF7:RAC1:GTP = complex of RAC1:GTP, EPHBs:p-3Y-EFNBs:SRC,FYN:GRB4:p-GIT1:ARHGEF7
  RAC1:GTP = complex of GGC-PalmC-RAC1, GTP
PMID: 12695502
Followed by: step 5

5. PAK binds RAC and bPIX
Equation: PAK1/3, 2 [cytosol] + EPHBs:p-3Y-EFNBs:SRC,FYN:GRB4:p-GIT1:ARHGEF7:RAC1:GTP [plasma membrane] -> EPHBs:p-3Y-EFNBs:SRC,FYN:GRB4:p-GIT1:ARHGEF7:RAC1:GTP:PAK1,3 [plasma membrane]
Where:
  PAK1/3, 2 = any of PAK1, PAK3, PAK2
  EPHBs:p-3Y-EFNBs:SRC,FYN:GRB4:p-GIT1:ARHGEF7:RAC1:GTP:PAK1,3 = complex of PAK1/3, 2, EPHBs:p-3Y-EFNBs:SRC,FYN:GRB4:p-GIT1:ARHGEF7:RAC1:GTP
PMID: 15800193
Followed by: step 6

6. PAKs autophosphorylate
Equation: EPHBs:p-3Y-EFNBs:SRC,FYN:GRB4:p-GIT1:ARHGEF7:RAC1:GTP:PAK1,3 [plasma membrane] + 2 ATP [cytosol] -> EPHBs:p-3Y-EFNBs:SRC,FYN:GRB4:p-GIT1:ARHGEF7:RAC1:GTP:p-PAK1,3 [plasma membrane] + 2 ADP [cytosol]
Catalysed by: EPHBs:p-3Y-EFNBs:SRC,FYN:GRB4:p-GIT1:ARHGEF7:RAC1:GTP:PAK1,3 [plasma membrane], protein serine/threonine kinase activity (active unit: PAK1/3, 2) (EC 2.7.11.-)
Where:
  EPHBs:p-3Y-EFNBs:SRC,FYN:GRB4:p-GIT1:ARHGEF7:RAC1:GTP:p-PAK1,3 = complex of EPHBs:p-3Y-EFNBs:SRC,FYN:GRB4:p-GIT1:ARHGEF7:RAC1:GTP, p-PAK1/3, 2
  p-PAK1/3, 2 = any of phospho-PAK1, p-S154,T436-PAK3, p-S141,T402-PAK2
  phospho-PAK1: with O-phospho-L-serine at 144, O-phospho-L-threonine at 423
  p-S154,T436-PAK3: with O-phospho-L-serine at 154, O-phospho-L-threonine at 436
  p-S141,T402-PAK2: with O-phospho-L-serine at 141, O-phospho-L-threonine at 402
PMID: 12676796, 15800193
Followed by: step 7

7. PAKs phosphorylate MLC
Equation: MYL12A + ATP -> phospho-LOC607207 (MYL12A) + ADP
Compartment: cytosol
Catalysed by: EPHBs:p-3Y-EFNBs:SRC,FYN:GRB4:p-GIT1:ARHGEF7:RAC1:GTP:p-PAK1,3 [plasma membrane], protein serine/threonine kinase activity (active unit: p-PAK1/3, 2) (EC 2.7.11.-)
Where:
  phospho-LOC607207 (MYL12A): with O-phospho-L-serine at 19
PMID: 15800193, 10047984

8. EFNBs bind SDCBP
Equation: EPHBs:EFNBs [plasma membrane] + LOC119877302 [cytosol] -> EPHBs:EFNBs:SDCBP [plasma membrane]
Where:
  EPHBs:EFNBs = complex of EPHBs, EFNBs
  EFNBs = any of EFNB1, EFNB2, EFNB3
  EPHBs:EFNBs:SDCBP = complex of EPHBs:EFNBs, LOC119877302
PMID: 19915143

9. EFNBs bind SFKs
Equation: EPHBs:EFNBs [plasma membrane] + SRC,FYN [cytosol] -> EPHBs:EFNBs:SRC,FYN [plasma membrane]
Where:
  EPHBs:EFNBs:SRC,FYN = complex of EPHBs:EFNBs, SRC,FYN
PMID: 11983165

Genes (18): ARHGEF7, EFNB1, EFNB3, EPHB2, EPHB3, EPHB4, EPHB6, FYN, GIT1, LOC119877302, MYL12A, NCK2, PAK1, PAK2, PAK3, RAC1, SRC, efnB2

Name of the pathway: Ephrin signaling
Reactome R-CFA-3928664

Part of: EPH-Ephrin signaling

PMID: 19515977, 9054357, 11557983, 11301003